Pyridoxal 5'-phosphate salvage pathway

Organism: Zoysia japonica
Source: Plant Reactome R-ZJA-1119534; GO: pyridoxal 5'-phosphate salvage (GO:0009443)

Inferred computationally, by protein orthology, from the curated rice pathway; names of forms and residue numbers follow that pathway's proteins.

Parent pathway: Cofactor biosyntheses

Steps, following the curated links (steps without a link are placed after those that make their inputs):

Reaction 1: ATP+pyridoxamine->ADP+pyridoxamine 5'-phosphate
Inputs: ATP + PXA
Outputs: PXAP + ADP
Compartment: cytosol
Enzyme or catalyst: Homologues of pyridoxal kinase (LOC_OS12G40830.1), pyridoxal kinase activity (EC 2.7.1.35)
Where:
  PXA = pyridoxamine
  PXAP = pyridoxamine 5'-phosphate
  Homologues of pyridoxal kinase (LOC_OS12G40830.1) = any of Zjn_sc00105.1.g01810.1.sm.mkhc, Zjn_sc00088.1.g02040.1.sm.mkhc
Next: step 2

Reaction 2: Pyridoxamine-phosphate oxidase
Inputs: PXAP + H2O + O2
Outputs: H2O2 + NH3 + PXLP
Compartment: cytosol
Enzyme or catalyst: pyridoxal 5'-phosphate synthase, pyridoxamine phosphate oxidase activity (EC 1.4.3.5)
Where:
  PXLP = pyridoxal 5'-phosphate(2-)
  pyridoxal 5'-phosphate synthase = any of Zjn_sc00003.1.g14800.1.sm.mk, Zjn_sc00045.1.g04060.1.sm.mkhc

Reaction 3: pyridoxal 5'-phosphate synthase
Inputs: PDXP + O2
Outputs: H2O2 + PXLP
Compartment: cytosol
Enzyme or catalyst: pyridoxal 5'-phosphate synthase, pyridoxamine phosphate oxidase activity (EC 1.4.3.5)
Where:
  PDXP = pyridoxine 5'-phosphate

Reaction 4: Pyridoxal kinase
Inputs: ATP + PXL
Outputs: ADP + PXLP
Compartment: cytosol
Enzyme or catalyst: Homologues of pyridoxal kinase (LOC_OS12G40830.1), pyridoxal kinase activity (EC 2.7.1.35)
Where:
  PXL = pyridoxal

Participating genes (4): Zjn_sc00003.1.g14800.1.sm.mk, Zjn_sc00045.1.g04060.1.sm.mkhc, Zjn_sc00088.1.g02040.1.sm.mkhc, Zjn_sc00105.1.g01810.1.sm.mkhc